A KEGG organism pathway
Organism: Pseudomonas pergaminensis (Prokaryotes > Bacteria > other Gammaproteobacteria > Pseudomonas)
Projected from a reference pathway through KEGG orthologs, so not all of it need apply to this organism.
Only part of this genome's gene assignments is listed here.

## Reaction sequence 1
1) Pyruvate => (S)-2-Acetolactate. (S)-2-Acetolactate + CO2 <=> 2 Pyruvate (R00226, EC 2.2.1.6). Catalysed by acetolactate synthase I/III small subunit: ilvN (KUA23_25485).
2) (S)-2-Acetolactate <=> 3-Hydroxy-3-methyl-2-oxobutanoic acid (R05071, EC 1.1.1.86). Catalysed by ketol-acid reductoisomerase: ilvC (KUA23_25480).
3) 3-Hydroxy-3-methyl-2-oxobutanoic acid <=> (R)-2,3-Dihydroxy-3-methylbutanoate. (R)-2,3-Dihydroxy-3-methylbutanoate + NADP+ <=> 3-Hydroxy-3-methyl-2-oxobutanoic acid + NADPH + H+ (R04440, EC 1.1.1.86). Catalysed by ketol-acid reductoisomerase: ilvC.
- Alternative to steps 2-3: (S)-2-Acetolactate => (R)-2,3-Dihydroxy-3-methylbutanoate. (R)-2,3-Dihydroxy-3-methylbutanoate + NADP+ <=> (S)-2-Acetolactate + NADPH + H+ (R04439, EC 1.1.1.86). Catalysed by ketol-acid reductoisomerase: ilvC.
4) (R)-2,3-Dihydroxy-3-methylbutanoate => 3-Methyl-2-oxobutanoic acid. (R)-2,3-Dihydroxy-3-methylbutanoate <=> 3-Methyl-2-oxobutanoic acid + H2O (R04441, EC 4.2.1.9). Catalysed by dihydroxy-acid dehydratase: ilvD (KUA23_28355).
5) 3-Methyl-2-oxobutanoic acid => L-Valine. L-Valine + 2-Oxoglutarate <=> 3-Methyl-2-oxobutanoic acid + L-Glutamate (R01214, EC 2.6.1.42). Catalysed by branched-chain amino acid aminotransferase: KUA23_19595.
6) New starting compound: 2-Oxobutanoate => (S)-2-Aceto-2-hydroxybutanoate. Pyruvate + 2-Oxobutanoate <=> (S)-2-Aceto-2-hydroxybutanoate + CO2 (R08648, EC 2.2.1.6). Catalysed by acetolactate synthase I/III small subunit: ilvN.
7) (S)-2-Aceto-2-hydroxybutanoate <=> (R)-3-Hydroxy-3-methyl-2-oxopentanoate (R05069, EC 1.1.1.86). Catalysed by ketol-acid reductoisomerase: ilvC.
8) (R)-3-Hydroxy-3-methyl-2-oxopentanoate <=> (R)-2,3-Dihydroxy-3-methylpentanoate. (R)-2,3-Dihydroxy-3-methylpentanoate + NADP+ <=> (R)-3-Hydroxy-3-methyl-2-oxopentanoate + NADPH + H+ (R05068, EC 1.1.1.86). Catalysed by ketol-acid reductoisomerase: ilvC.
9) (R)-2,3-Dihydroxy-3-methylpentanoate => (S)-3-Methyl-2-oxopentanoic acid. (R)-2,3-Dihydroxy-3-methylpentanoate <=> (S)-3-Methyl-2-oxopentanoic acid + H2O (R05070, EC 4.2.1.9). Catalysed by dihydroxy-acid dehydratase: ilvD.
10) (S)-3-Methyl-2-oxopentanoic acid => L-Isoleucine. L-Isoleucine + 2-Oxoglutarate <=> (S)-3-Methyl-2-oxopentanoic acid + L-Glutamate (R02199, EC 2.6.1.42). Catalysed by branched-chain amino acid aminotransferase: KUA23_19595.

## Reaction sequence 2
1) 3-Methyl-2-oxobutanoic acid + Acetyl-CoA => alpha-Isopropylmalate. alpha-Isopropylmalate + CoA <=> Acetyl-CoA + 3-Methyl-2-oxobutanoic acid + H2O (R01213, EC 2.3.3.13). Catalysed by 2-isopropylmalate synthase: leuA (KUA23_24770).
2) alpha-Isopropylmalate <=> (2R,3S)-3-Isopropylmalate. alpha-Isopropylmalate <=> 2-Isopropylmaleate + H2O (R03968, EC 4.2.1.33). Catalysed by 3-isopropylmalate/(R)-2-methylmalate dehydratase large subunit: leuC (KUA23_09945), leuC (KUA23_20345); 3-isopropylmalate/(R)-2-methylmalate dehydratase small subunit: leuD (KUA23_09950), leuD (KUA23_20340). Then: (2R,3S)-3-Isopropylmalate <=> 2-Isopropylmaleate + H2O (R04001, EC 4.2.1.33). Catalysed by 3-isopropylmalate/(R)-2-methylmalate dehydratase large subunit: leuC; 3-isopropylmalate/(R)-2-methylmalate dehydratase small subunit: leuD.
3) (2R,3S)-3-Isopropylmalate => 4-Methyl-2-oxopentanoate. (2R,3S)-3-Isopropylmalate + NAD+ <=> (2S)-2-Isopropyl-3-oxosuccinate + NADH + H+ (R04426, EC 1.1.1.85). Catalysed by 3-isopropylmalate dehydrogenase: leuB (KUA23_20330). Then: 4-Methyl-2-oxopentanoate + CO2 <=> (2S)-2-Isopropyl-3-oxosuccinate (R01652). Non-enzymatic.

## Reaction sequence 3 (genes listed for only part of it)
1) Pyruvate => (R)-2-Methylmalate. Reaction R07399.
2) (R)-2-Methylmalate => 2-Methylmaleate. (R)-2-Methylmalate <=> 2-Methylmaleate + H2O (R03896, EC 4.2.1.35). Catalysed by 3-isopropylmalate/(R)-2-methylmalate dehydratase large subunit: leuC; 3-isopropylmalate/(R)-2-methylmalate dehydratase small subunit: leuD.
3) 2-Methylmaleate => D-erythro-3-Methylmalate. 2-Methylmaleate + H2O <=> D-erythro-3-Methylmalate (R03898, EC 4.2.1.35). Catalysed by 3-isopropylmalate/(R)-2-methylmalate dehydratase large subunit: leuC; 3-isopropylmalate/(R)-2-methylmalate dehydratase small subunit: leuD.
4) D-erythro-3-Methylmalate => 2-Oxobutanoate. 2-Oxobutanoate + CO2 + NADH + H+ <=> D-erythro-3-Methylmalate + NAD+ (R00994, EC 1.1.1.85). Catalysed by 3-isopropylmalate dehydrogenase: leuB.

## Further reactions
- L-Threonine => 2-Oxobutanoate. L-Threonine <=> 2-Oxobutanoate + Ammonia (R00996, EC 4.3.1.19). Catalysed by threonine dehydratase: ilvA (KUA23_12830), ilvA (KUA23_28490).
- 3-Methyl-2-oxobutanoic acid <=> L-Valine. L-Valine + Pyruvate <=> 3-Methyl-2-oxobutanoic acid + L-Alanine (R01215, EC 2.6.1.66). Catalysed by alanine-synthesizing transaminase: KUA23_09000.
- L-Leucine <=> 4-Methyl-2-oxopentanoate. L-Leucine + 2-Oxoglutarate <=> 4-Methyl-2-oxopentanoate + L-Glutamate (R01090, EC 2.6.1.42). Catalysed by branched-chain amino acid aminotransferase: KUA23_19595.

The pathway described above: Valine, leucine and isoleucine biosynthesis - Pseudomonas pergaminensis
KEGG pathway ppeg00290
Class: Metabolism > Amino acid metabolism

## Modules complete in this genome
- Valine/isoleucine biosynthesis, pyruvate => valine / 2-oxobutanoate => isoleucine (M00019)
- Isoleucine biosynthesis, threonine => 2-oxobutanoate => isoleucine (M00570)
- Leucine biosynthesis, 2-oxoisovalerate => 2-oxoisocaproate (M00432)
